L-serine biosynthesis in Halomonas shengliensis

Class: Amino-acid biosynthesis. Proteins placed by automatic annotation (unreviewed entries).

Sub-pathway: L-serine from 3-phospho-D-glycerate
Step 1 of 3: phosphoglycerate dehydrogenase (EC 1.1.1.95); 2-oxoglutarate reductase (EC 1.1.1.399). Genes: SAMN04487957_102447 (A0A1H0FHP3)
  (2R)-3-phosphoglycerate + NAD(+) = 3-phosphooxypyruvate + NADH + H(+) [RHEA:12641]
  (R)-2-hydroxyglutarate + NAD(+) = 2-oxoglutarate + NADH + H(+) [RHEA:49612]
Step 2 of 3: phosphoserine transaminase (EC 2.6.1.52). Genes: serC (SAMN04487957_1039, A0A1H0G0G7)
  O-phospho-L-serine + 2-oxoglutarate = 3-phosphooxypyruvate + L-glutamate [RHEA:14329]
  4-(phosphooxy)-L-threonine + 2-oxoglutarate = (R)-3-hydroxy-2-oxo-4-phosphooxybutanoate + L-glutamate [RHEA:16573]
Step 3 of 3: phosphoserine phosphatase (EC 3.1.3.3). Genes: SAMN04487957_104240 (A0A1H0HNA3)
  O-phospho-L-serine + H2O = L-serine + phosphate [RHEA:21208]
  O-phospho-D-serine + H2O = D-serine + phosphate [RHEA:24873]
